Novobiocin biosynthesis - Thermosipho sp. 1070
KEGG pathway ther00401
Organism: Thermosipho sp. 1070 (Prokaryotes > Bacteria > Thermotogota > Thermosipho)
The steps and any description are KEGG's general ones. This genome's genes are matched to them by orthology.
Class: Metabolism > Biosynthesis of other secondary metabolites

[Reactions]
L-Tyrosine <=> 3-(4-Hydroxyphenyl)pyruvate. L-Tyrosine + 2-Oxoglutarate <=> 3-(4-Hydroxyphenyl)pyruvate + L-Glutamate (R00734, EC 2.6.1.1, 2.6.1.9). Catalysed by aspartate aminotransferase: Y592_07115, Y592_03290; histidinol-phosphate aminotransferase: Y592_05155.
